Pathway: Primary bile acid biosynthesis - Pituophis catenifer annectens (San Diego gophersnake)
KEGG pathway pcae00120
Organism: Pituophis catenifer annectens (San Diego gophersnake) (Eukaryotes > Animals > Reptiles > Squamata)
Derived from the reference map by orthology, which does not show that the pathway is active here.
Class: Metabolism > Lipid metabolism

## beta-Oxidation, peroxisome, tri/dihydroxycholestanoyl-CoA => choloyl/chenodeoxycholoyl-CoA (module M00862, complete in this genome)
Step 1: (25S)-3alpha,7alpha,12alpha-Trihydroxy-5beta-cholestan-26-oyl-CoA => (24E)-3alpha,7alpha,12alpha-Trihydroxy-5beta-cholest-24-enoyl-CoA. (25S)-3alpha,7alpha,12alpha-Trihydroxy-5beta-cholestan-26-oyl-CoA + Acceptor <=> (24E)-3alpha,7alpha,12alpha-Trihydroxy-5beta-cholest-24-enoyl-CoA + Reduced acceptor (R08735, EC 1.17.99.3). Catalysed by 3alpha,7alpha,12alpha-trihydroxy-5beta-cholestanoyl-CoA 24-hydroxylase: ACOX2 (139312228).
Step 2: (24E)-3alpha,7alpha,12alpha-Trihydroxy-5beta-cholest-24-enoyl-CoA => (24R,25R)-3alpha,7alpha,12alpha,24-Tetrahydroxy-5beta-cholestanoyl-CoA. (24R,25R)-3alpha,7alpha,12alpha,24-Tetrahydroxy-5beta-cholestanoyl-CoA <=> (24E)-3alpha,7alpha,12alpha-Trihydroxy-5beta-cholest-24-enoyl-CoA + H2O (R04813, EC 4.2.1.107). Catalysed by (3R)-3-hydroxyacyl-CoA dehydrogenase / 3a,7a,12a-trihydroxy-5b-cholest-24-enoyl-CoA hydratase / enoyl-CoA hydratase 2: HSD17B4 (139311305).
Step 3: (24R,25R)-3alpha,7alpha,12alpha,24-Tetrahydroxy-5beta-cholestanoyl-CoA => 3alpha,7alpha,12alpha-Trihydroxy-5beta-24-oxocholestanoyl-CoA. (24R,25R)-3alpha,7alpha,12alpha,24-Tetrahydroxy-5beta-cholestanoyl-CoA + NAD+ <=> 3alpha,7alpha,12alpha-Trihydroxy-5beta-24-oxocholestanoyl-CoA + NADH + H+ (R04812, EC 1.1.1.-). Catalysed by (3R)-3-hydroxyacyl-CoA dehydrogenase / 3a,7a,12a-trihydroxy-5b-cholest-24-enoyl-CoA hydratase / enoyl-CoA hydratase 2: HSD17B4.
Step 4: 3alpha,7alpha,12alpha-Trihydroxy-5beta-24-oxocholestanoyl-CoA => Choloyl-CoA. Propanoyl-CoA + Choloyl-CoA <=> CoA + 3alpha,7alpha,12alpha-Trihydroxy-5beta-24-oxocholestanoyl-CoA (R03719, EC 2.3.1.176). Catalysed by sterol carrier protein 2: SCP2 (139315225).
Step 5: New starting compound: (25S)-3alpha,7alpha-Dihydroxy-5beta-cholestanoyl-CoA => (24E)-3alpha,7alpha-Dihydroxy-5beta-cholest-24-enoyl-CoA. (25S)-3alpha,7alpha-Dihydroxy-5beta-cholestanoyl-CoA + Acceptor <=> (24E)-3alpha,7alpha-Dihydroxy-5beta-cholest-24-enoyl-CoA + Reduced acceptor (R08740, EC 1.17.99.3). Catalysed by 3alpha,7alpha,12alpha-trihydroxy-5beta-cholestanoyl-CoA 24-hydroxylase: ACOX2.
Step 6: (24E)-3alpha,7alpha-Dihydroxy-5beta-cholest-24-enoyl-CoA => (24R,25R)-3alpha,7alpha,24-Trihydroxy-5beta-cholestanoyl-CoA. (24E)-3alpha,7alpha-Dihydroxy-5beta-cholest-24-enoyl-CoA + H2O <=> (24R,25R)-3alpha,7alpha,24-Trihydroxy-5beta-cholestanoyl-CoA (R04809, EC 4.2.1.107). Catalysed by (3R)-3-hydroxyacyl-CoA dehydrogenase / 3a,7a,12a-trihydroxy-5b-cholest-24-enoyl-CoA hydratase / enoyl-CoA hydratase 2: HSD17B4.
Step 7: (24R,25R)-3alpha,7alpha,24-Trihydroxy-5beta-cholestanoyl-CoA => 3alpha,7alpha-Dihydroxy-5beta-24-oxocholestanoyl-CoA. (24R,25R)-3alpha,7alpha,24-Trihydroxy-5beta-cholestanoyl-CoA + NAD+ <=> 3alpha,7alpha-Dihydroxy-5beta-24-oxocholestanoyl-CoA + NADH + H+ (R04810, EC 1.1.1.-). Catalysed by (3R)-3-hydroxyacyl-CoA dehydrogenase / 3a,7a,12a-trihydroxy-5b-cholest-24-enoyl-CoA hydratase / enoyl-CoA hydratase 2: HSD17B4.
Step 8: 3alpha,7alpha-Dihydroxy-5beta-24-oxocholestanoyl-CoA => Chenodeoxycholoyl-CoA. Propanoyl-CoA + Chenodeoxycholoyl-CoA <=> CoA + 3alpha,7alpha-Dihydroxy-5beta-24-oxocholestanoyl-CoA (R04811, EC 2.3.1.176). Catalysed by sterol carrier protein 2: SCP2.

## Bile acid biosynthesis, cholesterol => cholate/chenodeoxycholate (module M00104, partly present)
Step 1: Cholesterol => 7alpha-Hydroxycholesterol. Cholesterol + Oxygen + [Reduced NADPH---hemoprotein reductase] <=> 7alpha-Hydroxycholesterol + [Oxidized NADPH---hemoprotein reductase] + H2O (R01463, EC 1.14.14.23). Catalysed by cholesterol 7alpha-monooxygenase: CYP7A1 (139315796).
Step 2: 7alpha-Hydroxycholesterol => 7alpha-Hydroxycholest-4-en-3-one. Reaction R04263. No gene is listed for this step.
Step 3: 7alpha-Hydroxycholest-4-en-3-one => 4-Cholesten-7alpha,12alpha-diol-3-one. Reaction R04826. No gene is listed for this step.
Step 4: 4-Cholesten-7alpha,12alpha-diol-3-one => 7alpha,12alpha-Dihydroxy-5beta-cholestan-3-one. 7alpha,12alpha-Dihydroxy-5beta-cholestan-3-one + NADP+ <=> 4-Cholesten-7alpha,12alpha-diol-3-one + NADPH + H+ (R04823, EC 1.3.1.3). Catalysed by 3-oxo-5-beta-steroid 4-dehydrogenase: AKR1D1 (139319931).
Step 5: 7alpha,12alpha-Dihydroxy-5beta-cholestan-3-one => 3alpha,7alpha,12alpha-Trihydroxy-5beta-cholestane. Reaction R04824 or R04825. No gene is listed for this step.
Step 6: 3alpha,7alpha,12alpha-Trihydroxy-5beta-cholestane => 3alpha,7alpha,12alpha,26-Tetrahydroxy-5beta-cholestane. 3alpha,7alpha,12alpha-Trihydroxy-5beta-cholestane + Oxygen + 2 H+ + 2 Reduced adrenal ferredoxin <=> 3alpha,7alpha,12alpha,26-Tetrahydroxy-5beta-cholestane + H2O + 2 Oxidized adrenal ferredoxin (R04807, EC 1.14.15.15). Catalysed by cholestanetriol 26-monooxygenase: CYP27A1 (139325171).
Step 7: 3alpha,7alpha,12alpha,26-Tetrahydroxy-5beta-cholestane <=> 3alpha,7alpha,12alpha-Trihydroxy-5beta-cholestan-26-al (R08759, EC 1.14.15.15). Catalysed by cholestanetriol 26-monooxygenase: CYP27A1.
Step 8: 3alpha,7alpha,12alpha-Trihydroxy-5beta-cholestan-26-al => 3alpha,7alpha,12alpha-Trihydroxy-5beta-cholestanoate. 3alpha,7alpha,12alpha-Trihydroxy-5beta-cholestan-26-al + Oxygen + 2 H+ + 2 Reduced adrenal ferredoxin <=> 3alpha,7alpha,12alpha-Trihydroxy-5beta-cholestanoate + H2O + 2 Oxidized adrenal ferredoxin (R08761, EC 1.14.15.15). Catalysed by cholestanetriol 26-monooxygenase: CYP27A1.
Step 9: 3alpha,7alpha,12alpha-Trihydroxy-5beta-cholestanoate => (25R)-3alpha,7alpha,12alpha-Trihydroxy-5beta-cholestan-26-oyl-CoA. Reaction R08733. No gene is listed for this step.
Step 10: (25R)-3alpha,7alpha,12alpha-Trihydroxy-5beta-cholestan-26-oyl-CoA <=> (25S)-3alpha,7alpha,12alpha-Trihydroxy-5beta-cholestan-26-oyl-CoA (R08734, EC 5.1.99.4). Catalysed by alpha-methylacyl-CoA racemase: AMACR (139311506).
Step 11: (25S)-3alpha,7alpha,12alpha-Trihydroxy-5beta-cholestan-26-oyl-CoA => (24E)-3alpha,7alpha,12alpha-Trihydroxy-5beta-cholest-24-enoyl-CoA. Reaction R08735 (ACOX2), as in step 1 of module M00862.
Step 12: (24E)-3alpha,7alpha,12alpha-Trihydroxy-5beta-cholest-24-enoyl-CoA => (24R,25R)-3alpha,7alpha,12alpha,24-Tetrahydroxy-5beta-cholestanoyl-CoA. Reaction R04813 (HSD17B4), as in step 2 of module M00862.
Step 13: (24R,25R)-3alpha,7alpha,12alpha,24-Tetrahydroxy-5beta-cholestanoyl-CoA => 3alpha,7alpha,12alpha-Trihydroxy-5beta-24-oxocholestanoyl-CoA. Reaction R04812 (HSD17B4), as in step 3 of module M00862.
Step 14: 3alpha,7alpha,12alpha-Trihydroxy-5beta-24-oxocholestanoyl-CoA => Choloyl-CoA. Reaction R03719 (SCP2), as in step 4 of module M00862.
Step 15: Choloyl-CoA => Cholic acid. Choloyl-CoA + H2O <=> Cholic acid + CoA (R07296, EC 3.1.2.27). Catalysed by bile acid-CoA:amino acid N-acyltransferase: BAAT (139308234).
Step 16: From the product of step 2: 7alpha-Hydroxycholest-4-en-3-one => 7alpha-Hydroxy-5beta-cholestan-3-one. 7alpha-Hydroxy-5beta-cholestan-3-one + NADP+ <=> 7alpha-Hydroxycholest-4-en-3-one + NADPH + H+ (R04817, EC 1.3.1.3). Catalysed by 3-oxo-5-beta-steroid 4-dehydrogenase: AKR1D1.
Step 17: 7alpha-Hydroxy-5beta-cholestan-3-one => 3alpha,7alpha-Dihydroxy-5beta-cholestane. Reaction R04818 or R04819. No gene is listed for this step.
Step 18: 3alpha,7alpha-Dihydroxy-5beta-cholestane => 3alpha,7alpha,26-Trihydroxy-5beta-cholestane. 3alpha,7alpha-Dihydroxy-5beta-cholestane + Oxygen + 2 H+ + 2 Reduced adrenal ferredoxin <=> 3alpha,7alpha,26-Trihydroxy-5beta-cholestane + H2O + 2 Oxidized adrenal ferredoxin (R04806, EC 1.14.15.15). Catalysed by cholestanetriol 26-monooxygenase: CYP27A1.
Step 19: 3alpha,7alpha,26-Trihydroxy-5beta-cholestane <=> 3alpha,7alpha-Dihydroxy-5beta-cholestan-26-al (R08758, EC 1.14.15.15). Catalysed by cholestanetriol 26-monooxygenase: CYP27A1.
Step 20: 3alpha,7alpha-Dihydroxy-5beta-cholestan-26-al => 3alpha,7alpha-Dihydroxy-5beta-cholestanate. 3alpha,7alpha-Dihydroxy-5beta-cholestan-26-al + Oxygen + 2 H+ + 2 Reduced adrenal ferredoxin <=> 3alpha,7alpha-Dihydroxy-5beta-cholestanate + H2O + 2 Oxidized adrenal ferredoxin (R08760, EC 1.14.15.15). Catalysed by cholestanetriol 26-monooxygenase: CYP27A1.
Step 21: 3alpha,7alpha-Dihydroxy-5beta-cholestanate => (25R)-3alpha,7alpha-Dihydroxy-5beta-cholestanoyl-CoA. Reaction R08738. No gene is listed for this step.
Step 22: (25R)-3alpha,7alpha-Dihydroxy-5beta-cholestanoyl-CoA <=> (25S)-3alpha,7alpha-Dihydroxy-5beta-cholestanoyl-CoA (R08739, EC 5.1.99.4). Catalysed by alpha-methylacyl-CoA racemase: AMACR.
Step 23: (25S)-3alpha,7alpha-Dihydroxy-5beta-cholestanoyl-CoA => (24E)-3alpha,7alpha-Dihydroxy-5beta-cholest-24-enoyl-CoA. Reaction R08740 (ACOX2), as in step 5 of module M00862.
Step 24: (24E)-3alpha,7alpha-Dihydroxy-5beta-cholest-24-enoyl-CoA => (24R,25R)-3alpha,7alpha,24-Trihydroxy-5beta-cholestanoyl-CoA. Reaction R04809 (HSD17B4), as in step 6 of module M00862.
Step 25: (24R,25R)-3alpha,7alpha,24-Trihydroxy-5beta-cholestanoyl-CoA => 3alpha,7alpha-Dihydroxy-5beta-24-oxocholestanoyl-CoA. Reaction R04810 (HSD17B4), as in step 7 of module M00862.
Step 26: 3alpha,7alpha-Dihydroxy-5beta-24-oxocholestanoyl-CoA => Chenodeoxycholoyl-CoA. Reaction R04811 (SCP2), as in step 8 of module M00862.
Step 27: Chenodeoxycholoyl-CoA => Chenodeoxycholate. Chenodeoxycholate + CoA <=> Chenodeoxycholoyl-CoA + H2O (R03974, EC 3.1.2.27). Catalysed by bile acid-CoA:amino acid N-acyltransferase: BAAT.

## Conjugated bile acid biosynthesis, cholate => taurocholate/glycocholate (module M00106, partly present)
Step 1: Cholic acid => Choloyl-CoA. Reaction R02794. No gene is listed for this step.
Step 2: Choloyl-CoA => Taurocholate. Choloyl-CoA + Taurine <=> CoA + Taurocholate (R03720, EC 2.3.1.65). Catalysed by bile acid-CoA:amino acid N-acyltransferase: BAAT.
Step 3: From the product of step 1: Choloyl-CoA => Glycocholate. Choloyl-CoA + Glycine <=> CoA + Glycocholate (R03718, EC 2.3.1.65). Catalysed by bile acid-CoA:amino acid N-acyltransferase: BAAT.

## Further reactions
- Cholesterol => Cerebrosterol. Cholesterol + [Reduced NADPH---hemoprotein reductase] + Oxygen <=> Cerebrosterol + [Oxidized NADPH---hemoprotein reductase] + H2O (R07207, EC 1.14.14.25). Catalysed by cholesterol 24-hydroxylase: CYP46A1 (139308109).
- Cholesterol => 25-Hydroxycholesterol. Cholesterol + Reduced acceptor + Oxygen <=> 25-Hydroxycholesterol + Acceptor + H2O (R07218, EC 1.14.99.38). Catalysed by cholesterol 25-hydroxylase: CH25H (139318592).
- 25-Hydroxycholesterol => Cholest-5-ene-3beta,7alpha,25-triol. 25-Hydroxycholesterol + [Reduced NADPH---hemoprotein reductase] + Oxygen <=> Cholest-5-ene-3beta,7alpha,25-triol + [Oxidized NADPH---hemoprotein reductase] + H2O (R07209, EC 1.14.14.29). Catalysed by 25/26-hydroxycholesterol 7alpha-hydroxylase: CYP7B1 (139315787).
- Cholesterol => Cholest-5-ene-3beta,26-diol. Cholesterol + Oxygen + 2 H+ + 2 Reduced adrenal ferredoxin <=> Cholest-5-ene-3beta,26-diol + H2O + 2 Oxidized adrenal ferredoxin (R08505, EC 1.14.15.15). Catalysed by cholestanetriol 26-monooxygenase: CYP27A1.
- Cholest-5-ene-3beta,26-diol => 7alpha,27-Dihydroxycholesterol. Cholest-5-ene-3beta,26-diol + [Reduced NADPH---hemoprotein reductase] + Oxygen <=> 7alpha,27-Dihydroxycholesterol + [Oxidized NADPH---hemoprotein reductase] + H2O (R07372, EC 1.14.14.23, 1.14.14.29). Catalysed by cholesterol 7alpha-monooxygenase: CYP7A1; 25/26-hydroxycholesterol 7alpha-hydroxylase: CYP7B1.
- 3beta-Hydroxy-5-cholestenoate => 3beta,7alpha-Dihydroxy-5-cholestenoate. 3beta-Hydroxy-5-cholestenoate + Oxygen + NADPH + H+ <=> 3beta,7alpha-Dihydroxy-5-cholestenoate + NADP+ + H2O (R08727, EC 1.14.14.29). Catalysed by 25/26-hydroxycholesterol 7alpha-hydroxylase: CYP7B1.
- Glycine + Chenodeoxycholoyl-CoA => Glycochenodeoxycholate. Chenodeoxycholoyl-CoA + Glycine <=> Glycochenodeoxycholate + CoA (R08744, EC 2.3.1.65). Catalysed by bile acid-CoA:amino acid N-acyltransferase: BAAT.
- Taurine + Chenodeoxycholoyl-CoA => Taurochenodeoxycholate. Chenodeoxycholoyl-CoA + Taurine <=> Taurochenodeoxycholate + CoA (R08745, EC 2.3.1.65). Catalysed by bile acid-CoA:amino acid N-acyltransferase: BAAT.

## Modules complete in this genome
- beta-Oxidation, peroxisome, tri/dihydroxycholestanoyl-CoA => choloyl/chenodeoxycholoyl-CoA (M00862)
